Organism: Arabidopsis thaliana
Source: MapMan bin assignment (Mercator4 X4, Ensembl Plants 39)

Genes assigned to this bin (4):
DSPTP1 PHS1 MKP2 IBR5

MapMan bin: Protein modification > dephosphorylation > tyrosine protein phosphatase (PTP) superfamily > dual-specificity phosphatase families > MAP-kinase phosphatase
Identifier: 18.10.2.2.2
Parent bin: Protein modification > dephosphorylation > tyrosine protein phosphatase (PTP) superfamily > dual-specificity phosphatase families
